Pathway: Fructose and mannose metabolism - Leguminivora glycinivorella (soybean pod borer)
KEGG pathway lgly00051
Organism: Leguminivora glycinivorella (soybean pod borer) (Eukaryotes > Animals > Insects > Lepidoptera)
The steps and any description are KEGG's general ones. This genome's genes are matched to them by orthology.
Class: Metabolism > Carbohydrate metabolism

[GDP-L-Fuc biosynthesis, GDP-Man => GDP-L-Fuc (module M01016, complete in this genome)]
1) GDP-mannose => GDP-4-dehydro-6-deoxy-D-mannose. GDP-mannose <=> GDP-4-dehydro-6-deoxy-D-mannose + H2O (R00888, EC 4.2.1.47). Catalysed by GDPmannose 4,6-dehydratase: Gmd (125235282).
2) GDP-4-dehydro-6-deoxy-D-mannose => GDP-L-fucose. GDP-L-fucose + NADP+ <=> GDP-4-dehydro-6-deoxy-D-mannose + NADPH + H+ (R05692, EC 1.1.1.271). Catalysed by GDP-L-fucose synthase: Gmer (125237220).

[GDP-Man biosynthesis, Man => GDP-Man (module M01015, partly present)]
1) D-Mannose => D-Mannose 6-phosphate. ATP + D-Mannose <=> ADP + D-Mannose 6-phosphate (R01326, EC 2.7.1.1). Catalysed by hexokinase: Hex-A (125229714), 125237520.
2) D-Mannose 6-phosphate <=> D-Mannose 1-phosphate. Reaction R01818. No gene is listed for this step.
3) D-Mannose 1-phosphate => GDP-mannose. GTP + D-Mannose 1-phosphate <=> Diphosphate + GDP-mannose (R00885, EC 2.7.7.13). Catalysed by mannose-1-phosphate guanylyltransferase: Gmppb (125230001), Gmppa (125237768).

[Further reactions]
  D-Fructose 6-phosphate <=> D-Mannose 6-phosphate. D-Mannose 6-phosphate <=> D-Fructose 6-phosphate (R00772, EC 5.3.1.8). Catalysed by mannose-6-phosphate isomerase: Mpi (125242112).
  D-Fructose => D-Fructose 6-phosphate. ATP + D-Fructose <=> ADP + D-Fructose 6-phosphate (R00760, EC 2.7.1.1). Catalysed by hexokinase: Hex-A, 125237520.
  D-Fructose 6-phosphate => D-Fructose 1,6-bisphosphate. ATP + D-Fructose 6-phosphate <=> ADP + D-Fructose 1,6-bisphosphate (R00756, EC 2.7.1.11). Catalysed by 6-phosphofructokinase 1: Pfk (125225122).
  D-Fructose 1,6-bisphosphate => D-Fructose 6-phosphate. D-Fructose 1,6-bisphosphate + H2O <=> D-Fructose 6-phosphate + Orthophosphate (R00762, EC 3.1.3.11). Catalysed by fructose-1,6-bisphosphatase I: fbp (125233772).
  D-Fructose 1,6-bisphosphate <=> D-Glyceraldehyde 3-phosphate. D-Fructose 1,6-bisphosphate <=> Glycerone phosphate + D-Glyceraldehyde 3-phosphate (R01068, EC 4.1.2.13). Catalysed by fructose-bisphosphate aldolase, class I: Ald1 (125236296), 125236660.
  D-Glyceraldehyde 3-phosphate <=> Glycerone phosphate (R01015, EC 5.3.1.1). Catalysed by triosephosphate isomerase (TIM): Tpi (125240772).
  beta-D-Fructose 2,6-bisphosphate => D-Fructose 6-phosphate. beta-D-Fructose 2,6-bisphosphate + H2O <=> D-Fructose 6-phosphate + Orthophosphate (R00763, EC 3.1.3.46). Catalysed by 6-phosphofructo-2-kinase / fructose-2,6-biphosphatase 3: 125231319; 6-phosphofructo-2-kinase / fructose-2,6-biphosphatase 2: Pfrx (125230196).
  D-Fructose 1-phosphate <=> Glycerone phosphate + D-Glyceraldehyde (R02568, EC 4.1.2.13). Catalysed by fructose-bisphosphate aldolase, class I: Ald1, 125236660.
  beta-D-Fructose 2,6-bisphosphate => beta-D-Fructose 6-phosphate. beta-D-Fructose 2,6-bisphosphate + H2O <=> beta-D-Fructose 6-phosphate + Orthophosphate (R02731, EC 3.1.3.46). Catalysed by 6-phosphofructo-2-kinase / fructose-2,6-biphosphatase 3: 125231319.
  D-Sorbitol <=> D-Fructose. D-Sorbitol + NAD+ <=> D-Fructose + NADH + H+ (R00875, EC 1.1.1.14). Catalysed by L-iditol 2-dehydrogenase: Sodh2 (125234135), 125234136.
  D-Sorbitol <=> alpha-D-Glucose. D-Sorbitol + NADP+ <=> alpha-D-Glucose + NADPH + H+ (R01787, EC 1.1.1.21). Catalysed by aldehyde reductase: 125239863.
  alpha-D-Glucose <=> D-Fructose (R00878, EC 5.3.1.5). Catalysed by xylose isomerase: 125231789.
  L-Fuconate => 2-Dehydro-3-deoxy-L-fuconate. L-Fuconate <=> 2-Dehydro-3-deoxy-L-fuconate + H2O (R03688, EC 4.2.1.68). Catalysed by L-fuconate dehydratase: 125225519.

[Modules complete in this genome]
  GDP-L-Fuc biosynthesis, GDP-Man => GDP-L-Fuc (M01016)
